UMP biosynthesis via salvage pathway in Rheinheimera nanhaiensis E407-8

Class: Pyrimidine metabolism. Proteins placed by automatic annotation (unreviewed entries).

Sub-pathway: UMP from uracil
Step 1 of 1: uracil phosphoribosyltransferase (EC 2.4.2.9). Genes: upp (RNAN_0884, I1DV36)
  UMP + diphosphate = 5-phospho-alpha-D-ribose 1-diphosphate + uracil [RHEA:13017]

Sub-pathway: UMP from uridine
Step 1 of 1: uridine/cytidine kinase (EC 2.7.1.48). Genes: udk (RNAN_2402, I1DZC1)
  uridine + ATP = UMP + ADP + H(+) [RHEA:16825]
  cytidine + ATP = CMP + ADP + H(+) [RHEA:24674]
